PpGpp biosynthesis in Streptomyces regalis

Class: Purine metabolism. Proteins placed by automatic annotation (unreviewed entries).

Sub-pathway: ppGpp from GTP
Step 1 of 2: GTP diphosphokinase (EC 2.7.6.5). Genes: ADL12_30980 (A0A101JHX1)
  GTP + ATP = guanosine 3'-diphosphate 5'-triphosphate + AMP [RHEA:22088]
